L-leucine biosynthesis in Liquorilactobacillus vini DSM 20605

Class: Amino-acid biosynthesis. Proteins placed by automatic annotation (unreviewed entries).

Sub-pathway: L-leucine from 3-methyl-2-oxobutanoate
Step 2 of 4: 3-isopropylmalate dehydratase (EC 4.2.1.33). Genes: leuC (FD21_GL000900, A0A0R2CA50), leuD (FD21_GL000899, A0A0R2CA63)
  (2R,3S)-3-isopropylmalate = (2S)-2-isopropylmalate [RHEA:32287]
Step 4 of 4: branched-chain-amino-acid transaminase (EC 2.6.1.42). Genes: FD21_GL000444 (A0A0R2C0A6)
  L-isoleucine + 2-oxoglutarate = (S)-3-methyl-2-oxopentanoate + L-glutamate [RHEA:24801]
  L-leucine + 2-oxoglutarate = 4-methyl-2-oxopentanoate + L-glutamate [RHEA:18321]
  L-valine + 2-oxoglutarate = 3-methyl-2-oxobutanoate + L-glutamate [RHEA:24813]
